Pyridoxine 5'-phosphate biosynthesis in Roseovarius gaetbuli

Class: Cofactor biosynthesis. Proteins placed by automatic annotation (unreviewed entries).

Sub-pathway: pyridoxine 5'-phosphate from D-erythrose 4-phosphate
Step 4 of 5: 4-hydroxythreonine-4-phosphate dehydrogenase (EC 1.1.1.262). Genes: pdxA (ROG8370_02474, A0A1X6ZL23)
  4-(phosphooxy)-L-threonine + NAD(+) = 3-amino-2-oxopropyl phosphate + CO2 + NADH [RHEA:32275]
Step 5 of 5: pyridoxine 5'-phosphate synthase (EC 2.6.99.2). Genes: pdxJ (ROG8370_01190, A0A1X6YTK7)
  3-amino-2-oxopropyl phosphate + 1-deoxy-D-xylulose 5-phosphate = pyridoxine 5'-phosphate + phosphate + 2 H2O + H(+) [RHEA:15265]
